Glycerophospholipid metabolism in Heliomicrobium modesticaldum Ice1

Class: Membrane lipid metabolism. Proteins placed by automatic annotation (unreviewed entries).

Member: glycerol-3-phosphate dehydrogenase [NAD(P)(+)] (EC 1.1.1.94); glycerol-3-phosphate dehydrogenase (NAD(+)) (EC 1.1.1.8). Genes: gpsA (HM1_1987, B0TFW5)
  sn-glycerol 3-phosphate + NAD(+) = dihydroxyacetone phosphate + NADH + H(+) [RHEA:11092]
  sn-glycerol 3-phosphate + NADP(+) = dihydroxyacetone phosphate + NADPH + H(+) [RHEA:11096]
